Pathway: Pyruvate metabolism - Keratinibaculum paraultunense
KEGG pathway kpar00620
Organism: Keratinibaculum paraultunense (Prokaryotes > Bacteria > other Bacillota > Keratinibaculum)
Projected from a reference pathway through KEGG orthologs, so not all of it need apply to this organism.
Class: Metabolism > Carbohydrate metabolism

Pyruvate oxidation, pyruvate => acetyl-CoA (module M00307, complete in this genome)
(1) Pyruvate + Thiamin diphosphate => 2-(alpha-Hydroxyethyl)thiamine diphosphate. Reaction R00014. No gene is listed for this step.
(2) 2-(alpha-Hydroxyethyl)thiamine diphosphate + Enzyme N6-(lipoyl)lysine => [Dihydrolipoyllysine-residue acetyltransferase] S-acetyldihydrolipoyllysine + Thiamin diphosphate. Reaction R03270. No gene is listed for this step.
(3) [Dihydrolipoyllysine-residue acetyltransferase] S-acetyldihydrolipoyllysine <=> Acetyl-CoA + Enzyme N6-(dihydrolipoyl)lysine. Reaction R02569. No gene is listed for this step.
  Alternative to steps 1-3: Pyruvate => Acetyl-CoA. Pyruvate + CoA + NAD+ <=> Acetyl-CoA + CO2 + NADH + H+ (R00209, EC 1.2.1.104). Catalysed by dihydrolipoyl dehydrogenase: lpdA (JL105_09305). Alternatively: 2 Reduced ferredoxin + Acetyl-CoA + CO2 + 2 H+ <=> 2 Oxidized ferredoxin + Pyruvate + CoA (R01196, EC 1.2.7.1, 1.2.7.11). Catalysed by 2-oxoglutarate/2-oxoacid ferredoxin oxidoreductase subunit alpha: JL105_04945, JL105_09120; 2-oxoglutarate/2-oxoacid ferredoxin oxidoreductase subunit beta: JL105_04950, JL105_09115; pyruvate-ferredoxin/flavodoxin oxidoreductase: nifJ (JL105_07910). Alternatively: Pyruvate + CoA + Oxidized flavodoxin <=> Acetyl-CoA + CO2 + Reduced flavodoxin (R10866, EC 1.2.8.1). Catalysed by pyruvate-ferredoxin/flavodoxin oxidoreductase: nifJ.
(4) Enzyme N6-(dihydrolipoyl)lysine <=> Enzyme N6-(lipoyl)lysine. Enzyme N6-(dihydrolipoyl)lysine + NAD+ <=> Enzyme N6-(lipoyl)lysine + NADH + H+ (R07618, EC 1.8.1.4). Catalysed by dihydrolipoyl dehydrogenase: lpdA.

Phosphate acetyltransferase-acetate kinase pathway, acetyl-CoA => acetate (module M00579, complete in this genome)
(1) Acetyl-CoA <=> Acetyl phosphate. Acetyl-CoA + Orthophosphate <=> CoA + Acetyl phosphate (R00230, EC 2.3.1.8). Catalysed by putative phosphotransacetylase: JL105_04260.
(2) Acetyl phosphate <=> Acetate. ATP + Acetate <=> ADP + Acetyl phosphate (R00315, EC 2.7.2.1). Catalysed by acetate kinase: JL105_05595.

Further reactions
  Pyruvate <=> Phosphoenolpyruvate. ATP + Pyruvate + H2O <=> AMP + Phosphoenolpyruvate + Orthophosphate (R00199, EC 2.7.9.2). Catalysed by pyruvate, water dikinase: ppsA (JL105_06660).
  Phosphoenolpyruvate => Pyruvate. ATP + Pyruvate <=> ADP + Phosphoenolpyruvate (R00200, EC 2.7.1.40). Catalysed by pyruvate kinase: pyk (JL105_07815).
  Acetyl-CoA => Acetoacetyl-CoA. 2 Acetyl-CoA <=> CoA + Acetoacetyl-CoA (R00238, EC 2.3.1.9). Catalysed by acetyl-CoA C-acetyltransferase: JL105_10385.
  Pyruvate => Oxaloacetate. ATP + Pyruvate + HCO3- <=> ADP + Orthophosphate + Oxaloacetate (R00344, EC 6.4.1.1). Catalysed by pyruvate carboxylase: JL105_06430.
  Phosphoenolpyruvate => Pyruvate. Nucleoside triphosphate + Pyruvate <=> NDP + Phosphoenolpyruvate (R02320, EC 2.7.1.40). Catalysed by pyruvate kinase: pyk.
  Oxaloacetate => Pyruvate. Oxaloacetate + 2 Sodium cation <=> Pyruvate + CO2 + 2 Sodium cation (R12212, EC 7.2.4.2). Catalysed by oxaloacetate decarboxylase (Na+ extruding) subunit alpha: JL105_04935; carboxybiotin decarboxylase: JL105_09810.
  Acetaldehyde <=> Acetate. Acetaldehyde + NAD+ + H2O <=> Acetate + NADH + H+ (R00710, EC 1.2.1.3). Catalysed by aldehyde dehydrogenase (NAD+): JL105_10425.
  (R)-S-Lactoylglutathione => (R)-Lactate. (R)-S-Lactoylglutathione + H2O <=> Glutathione + (R)-Lactate (R01736, EC 3.1.2.6). Catalysed by hydroxyacylglutathione hydrolase: JL105_05880.

Modules complete in this genome
  Phosphate acetyltransferase-acetate kinase pathway, acetyl-CoA => acetate (M00579)
  Pyruvate oxidation, pyruvate => acetyl-CoA (M00307)
